Pathway: Nitrogen metabolism - Agromyces mangrovi Wang et al. 2018
KEGG pathway amav00910
Organism: Agromyces mangrovi Wang et al. 2018 (Prokaryotes > Bacteria > Actinomycetota > Agromyces)
Projected from a reference pathway through KEGG orthologs, so not all of it need apply to this organism.
Class: Metabolism > Energy metabolism

[Assimilatory nitrate reduction, nitrate => ammonia (module M00531, partly present)]
1. Nitrate <=> Nitrite. Nitrite + Acceptor + H2O <=> Nitrate + Reduced acceptor (R00798, EC 1.7.99.-). Catalysed by assimilatory nitrate reductase electron transfer subunit: nasC (GCM10025877_16370); assimilatory nitrate reductase catalytic subunit: nasA (GCM10025877_16380).
2. Nitrite => Ammonia. Ammonia + 3 NAD+ + 2 H2O <=> Nitrite + 3 NADH + 3 H+ (R00787, EC 1.7.1.15). Catalysed by nitrite reductase (NADH) large subunit: GCM10025877_16410.

[Further reactions]
* Ammonia => L-Glutamine. ATP + L-Glutamate + Ammonia <=> ADP + Orthophosphate + L-Glutamine (R00253, EC 6.3.1.2). Catalysed by glutamine synthetase: GCM10025877_10790, GCM10025877_32440, GCM10025877_32460.
* L-Glutamate <=> Ammonia. L-Glutamate + NADP+ + H2O <=> 2-Oxoglutarate + Ammonia + NADPH + H+ (R00248, EC 1.4.1.13). Catalysed by glutamate synthase (NADPH) large chain: GCM10025877_34280; glutamate synthase (NADPH) small chain: gltD (GCM10025877_34270).
* L-Glutamine => L-Glutamate. 2 L-Glutamate + NADP+ <=> L-Glutamine + 2-Oxoglutarate + NADPH + H+ (R00114, EC 1.4.1.13). Catalysed by glutamate synthase (NADPH) large chain: GCM10025877_34280; glutamate synthase (NADPH) small chain: gltD.
* CO2 => HCO3-. HCO3- + H+ <=> CO2 + H2O (R10092, EC 4.2.1.1). Catalysed by carbonic anhydrase: GCM10025877_04400.
* Nitrile => Ammonia. Nitrile + 2 H2O <=> Carboxylate + Ammonia (R00540, EC 3.5.5.1). Catalysed by nitrilase: GCM10025877_02700.

[Other genes on the map]
* narU (GCM10025877_16390): MFS transporter [K02575]
